L-lysine biosynthesis via DAP pathway in Sanguibacter inulinus

Class: Amino-acid biosynthesis. Proteins placed by automatic annotation (unreviewed entries).

Sub-pathway: (S)-tetrahydrodipicolinate from L-aspartate
Step 1 of 4: aspartate kinase (EC 2.7.2.4). Genes: HZZ10_12650 (A0A853EUT9)
  L-aspartate + ATP = 4-phospho-L-aspartate + ADP [RHEA:23776]
Step 2 of 4: aspartate-semialdehyde dehydrogenase (EC 1.2.1.11). Genes: asd (HZZ10_12645, A0A853EX24)
  L-aspartate 4-semialdehyde + phosphate + NADP(+) = 4-phospho-L-aspartate + NADPH + H(+) [RHEA:24284]
Step 3 of 4: 4-hydroxy-tetrahydrodipicolinate synthase (EC 4.3.3.7). Genes: dapA (HZZ10_06840, A0A853EU17)
  L-aspartate 4-semialdehyde + pyruvate = (2S,4S)-4-hydroxy-2,3,4,5-tetrahydrodipicolinate + H2O + H(+) [RHEA:34171]

Sub-pathway: LL-2,6-diaminopimelate from (S)-tetrahydrodipicolinate (succinylase route)
Step 1 of 3: 2,3,4,5-tetrahydropyridine-2,6-dicarboxylate N-succinyltransferase (EC 2.3.1.117). Genes: dapD (HZZ10_18865, A0A853EYG3)
  (S)-2,3,4,5-tetrahydrodipicolinate + succinyl-CoA + H2O = (S)-2-succinylamino-6-oxoheptanedioate + CoA [RHEA:17325]

Sub-pathway: DL-2,6-diaminopimelate from LL-2,6-diaminopimelate
Step 1 of 1: diaminopimelate epimerase (EC 5.1.1.7). Genes: dapF (HZZ10_12925, A0A853EUM4)
  (2S,6S)-2,6-diaminopimelate = meso-2,6-diaminopimelate [RHEA:15393]

Sub-pathway: L-lysine from DL-2,6-diaminopimelate
Step 1 of 1: diaminopimelate decarboxylase (EC 4.1.1.20). Genes: lysA (HZZ10_10130, A0A853ET80)
  meso-2,6-diaminopimelate + H(+) = L-lysine + CO2 [RHEA:15101]
